Organism: Vibrio eleionomae. Proteins placed by automatic annotation (unreviewed entries).

Sub-pathway: phosphatidylethanolamine from CDP-diacylglycerol
Step 2 of 2: phosphatidylserine decarboxylase (EC 4.1.1.65). Genes: psd (F9817_15935, A0A7X4LMV3)
  a 1,2-diacyl-sn-glycero-3-phospho-L-serine + H(+) = a 1,2-diacyl-sn-glycero-3-phosphoethanolamine + CO2 [RHEA:20828]

Pathway: phosphatidylethanolamine biosynthesis (phospholipid metabolism) in Vibrio eleionomae.
